plant sterol biosynthesis II

Organism: Solanum pennellii
Source: SpennelliiCyc enzyme list, placed on PMN pathways by enzyme name (computationally predicted pathway/genome database)

Steps:
[epoxysqualene biosynthesis]
1. 2 (2E,6E)-farnesyl diphosphate + NAD(P)H + H+ <=> squalene + 2 diphosphate + NAD(P)+ (EC 2.5.1.21; RXN-13162)
   enzyme: squalene synthase, encoded by Sopen01g052440, Sopen10g023990, Sopen10g029680, Sopen10g029700
2. squalene + dioxygen + a reduced [NADPH-hemoprotein reductase] => (3S)-2,3-epoxy-2,3-dihydrosqualene + H2O + an oxidized [NADPH-hemoprotein reductase] (EC 1.14.14.17; SQUALENE-MONOOXYGENASE-RXN)
   enzyme: squalene,NADPH:oxygen oxidoreductase (2,3-epoxidizing), encoded by Sopen02g014620, Sopen02g014650, Sopen04g031030
3. (3S)-2,3-epoxy-2,3-dihydrosqualene => cycloartenol (EC 5.4.99.8; CYCLOARTENOL-SYNTHASE-RXN)
   enzyme: cycloartenol synthase, encoded by Sopen04g021440, Sopen04g021600, Sopen04g026930, Sopen05g027890
4. cycloartenol + 2 ferrocytochrome b5 + dioxygen + 2 H+ => 4α-hydroxymethyl,4β,14α-dimethyl-9β,19-cyclo-5α-cholest-24-en-3β-ol + 2 ferricytochrome b5 + H2O (EC 1.14.13; RXN-11946)
   no enzyme is linked to this step in the database
5. 4α-hydroxymethyl,4β,14α-dimethyl-9β,19-cyclo-5α-cholest-24-en-3β-ol + 2 ferrocytochrome b5 + dioxygen + 2 H+ => 4α-formyl,4β,14α-dimethyl-9β,19-cyclo-5α-cholest-24-en-3β-ol + 2 ferricytochrome b5 + 2 H2O (EC 1.14.13; RXN-11947)
   no enzyme is linked to this step in the database
6. 4α-formyl,4β,14α-dimethyl-9β,19-cyclo-5α-cholest-24-en-3β-ol + 2 ferrocytochrome b5 + dioxygen + H+ => 4α-carboxy,4β,14α-dimethyl-9β,19-cyclo-5α-cholest-24-en-3β-ol + 2 ferricytochrome b5 + H2O (EC 1.14.13; RXN-11948)
   no enzyme is linked to this step in the database
7. 4α-carboxy,4β,14α-dimethyl-9β,19-cyclo-5α-cholest-24-en-3β-ol + NAD+ => 4α,14α-dimethyl-9β,19-cyclo-5α-cholest-24-en-3-one + NADH + CO2 (EC 1.1.1; RXN-11949)
   no enzyme is linked to this step in the database
8. 2 H+ + 2 NADPH + 4α,14α-dimethyl-9β,19-cyclo-5α-cholest-24-en-3-one => 2 NADP+ + 2 4α,14α-dimethyl-9β,19-cyclo-5α-cholest-24-en-3β-ol (EC 1.1.1; RXN-11950)
   no enzyme is linked to this step in the database
9. 4α,14α-dimethyl-9β,19-cyclo-5α-cholest-24-en-3β-ol => 4α,14α-dimethyl-5α-cholesta-8,24-dien-3β-ol (EC 5.5.1; RXN-11876)
   no enzyme is linked to this step in the database
10. 4α,14α-dimethyl-5α-cholesta-8,24-dien-3β-ol + 3 dioxygen + 3 reduced [NADPH-hemoprotein reductase] => 4α-methyl-5α-cholesta-8,14,24-trien-3β-ol + formate + 4 H2O + 3 oxidized [NADPH-hemoprotein reductase] + H+ (EC 1.14.14.154; RXN-11881)
   no enzyme is linked to this step in the database
11. 4α-methyl-5α-cholesta-8,14,24-trien-3β-ol + NADPH + H+ => 4α-methyl-zymosterol + NADP+ (EC 1.3.1; RXN-11878)
   no enzyme is linked to this step in the database
12. 4α-methyl-zymosterol <=> 4α-methyl-5α-cholesta-7,24-dien-3β-ol (EC 5.3.3.5; RXN-11884)
   no enzyme is linked to this step in the database
13. 4α-methyl-5α-cholesta-7,24-dien-3β-ol + dioxygen + 2 ferrocytochrome b5 + 2 H+ => 4α-hydroxymethyl-5α-cholesta-7,24-dien-3β-ol + 2 ferricytochrome b5 + H2O (EC 1.14.13; RXN-11956)
   no enzyme is linked to this step in the database
14. 4α-hydroxymethyl-5α-cholesta-7,24-dien-3β-ol + dioxygen + 2 ferrocytochrome b5 + 2 H+ => 4α-formyl-5α-cholesta-7,24-dien-3β-ol + 2 ferricytochrome b5 + 2 H2O (EC 1.14.13; RXN-11957)
   no enzyme is linked to this step in the database
15. 4α-formyl-5α-cholesta-7,24-dien-3β-ol + dioxygen + 2 ferrocytochrome b5 + H+ => 4α-carboxy-5α-cholesta-7,24-dien-3β-ol + 2 ferricytochrome b5 + H2O (EC 1.14.13; RXN-11958)
   no enzyme is linked to this step in the database
16. 4α-carboxy-5α-cholesta-7,24-dien-3β-ol + NAD+ => 5α-cholesta-7,24-dien-3-one + NADH + CO2 (EC 1.1.1.eh; RXN-11959)
   no enzyme is linked to this step in the database
17. 2 H+ + 2 NADPH + 5α-cholesta-7,24-dien-3-one => 2 NADP+ + 2 5α-cholesta-7,24-dien-3β-ol (EC 1.1.1; RXN-11961)
   no enzyme is linked to this step in the database
18. 5α-cholesta-7,24-dien-3β-ol + 2 ferrocytochrome b5 + dioxygen + 2 H+ => 7-dehydrodesmosterol + 2 ferricytochrome b5 + 2 H2O (EC 1.14.19.20; RXN-11887)
   no enzyme is linked to this step in the database
19. 7-dehydrodesmosterol + NADPH + H+ => desmosterol + NADP+ (EC 1.3.1.21; RXN66-27)
   no enzyme is linked to this step in the database
20. desmosterol + NADPH + H+ => cholesterol + NADP+ (EC 1.3.1.72; RXN66-28)
   no enzyme is linked to this step in the database

Genes (11): Sopen01g052440, Sopen10g023990, Sopen10g029680, Sopen10g029700, Sopen02g014620, Sopen02g014650, Sopen04g031030, Sopen04g021440, Sopen04g021600, Sopen04g026930, Sopen05g027890

Identifier: PWY-6663
Synonyms: cholesterol biosynthesis IV (plants)
Pathway class: Triterpenoid Biosynthesis; Sterol Biosynthesis
Sub-pathways: epoxysqualene biosynthesis
Linked pathways: (2E,6E)-farnesyl diphosphate -> trans, trans-farnesyl diphosphate biosynthesis
Evidence in the reference record: computational

Summary (from the reference record of this pathway):
General Background Sterols are isoprenoid-derived molecules that have essential functions in eukaryotes in general, and in higher plants in particular. In vertebrates cholesterol is by far the major sterol, whereas a mixture of various sterols is present in higher plants: sitosterol (usually predominant), stigmasterol, campesterol, isofucosterol, brassicasterol and cholesterol. Sterols are present in three forms: free sterols (the major form with a free 3β-hydroxyl), steryl esters and steryl glucosides. Free sterols are integral components of the membrane lipid bilayer and thus interact with some molecular species of phosphoglycero(sphingo) lipids. The extent of this interaction plays a functional role in the regulation of membrane fluidity and permeability. Sterols have also been shown to play important roles in embryonic development of vertebrates and the formation of membrane microdomains (rafts), which may constitute signaling centers for multiple pathways [PMID 11278759]. Finally, sterols are precursors of compounds with a high physiological activity such as brassinosteroids, an important class of plant hormones involved in growth and development [PMID 8602526], ecdysteroids in invertebrates [PMID 7791536] and plants, and antheridiol and oogoniols, sexual pheromones of aquatic fungi belonging to the saprolegniale class [PMID 1913877]. In plants: There is evidence that cholesterol is made in small amounts in Arabidopsis [PMID 12215500, 11319028] and pea [PMID 10198111] under normal conditions, though it may be present at higher levels in some members of the Solanaceae family [PMID 15377227, 12692338], such as potato [PMID 12692338]. In Arabidopsis this level rises when upstream enzymatic activities are disrupted [PMID 12215500, 11319028, 15078327, 12100483]. While our knowledge of the major sterol biosynthesis pathway in plants (see plant sterol biosynthesis I) has benefitted greatly from the study of Arabidopsis thaliana and the accumulated intermediates that form when key biosynthetic enzymes are inactivated through mutation, this research has not fully clarified the path of cholesterol biosynthesis in this species. Similar questions remain about the biosynthesis of cholesterol in other plant species. For example, alternative pathways that utilize lanosterol may exist [PMID 19139393]. However, the steps depicted in this pathway involve the same sequence of enzymatic modifications described in plant sterol biosynthesis I and may involve many of the same enzymes.
